L-arginine degradation VI (arginase 2 pathway)

Organism: Arabidopsis thaliana Ler
Source: LerCyc enzyme list, placed on PMN pathways by enzyme name (computationally predicted pathway/genome database)

Identifier: ARG-PRO-PWY
Pathway class: L-arginine Degradation
Linked pathways: L-proline -> L-proline degradation
Evidence in the reference record: computational

Summary (from the reference record of this pathway):
In AraCyc: The existence of this pathway in Arabidopsis is supported by literature evidence. Arabidopsis enzymes were found for each step of this pathway, suggesting its existence in this organism. However the pathway as it is presented remains to be confirmed. The computational assignment of enzymes and genes to the pathway remains to be validated. In the meantime, more information on curated enzymes from other species can be obtained by clicking on the pathway unification link to MetaCyc (see below).

Steps:
1. H2O + L-arginine => urea + L-ornithine (EC 3.5.3.1; ARGINASE-RXN)
   enzyme: arginase, encoded by GENE-AXX17_AT4G10060, GENE-AXX17_AT4G10120
2. L-ornithine + 2-oxoglutarate => L-glutamate + L-glutamate 5-semialdehyde (EC 2.6.1.13; ORNITHINE-GLU-AMINOTRANSFERASE-RXN)
   enzyme: ornithine aminotransferase, encoded by GENE-AXX17_AT5G44620
3. L-glutamate 5-semialdehyde <=> H+ + H2O + (S)-1-pyrroline-5-carboxylate (SPONTPRO-RXN; spontaneous)
4. (S)-1-pyrroline-5-carboxylate + NAD(P)H + 2 H+ => L-proline + NAD(P)+ (EC 1.5.1.2; PYRROLINECARBREDUCT-RXN)
   enzyme: pyrroline-5-carboxylate reductase, encoded by GENE-AXX17_AT5G14300

Genes (4): GENE-AXX17_AT4G10060, GENE-AXX17_AT4G10120, GENE-AXX17_AT5G44620, GENE-AXX17_AT5G14300
